Organism: Alteromonas australica. Proteins placed by automatic annotation (unreviewed entries).

Sub-pathway: CMP-3-deoxy-D-manno-octulosonate from 3-deoxy-D-manno-octulosonate and CTP
Step 1 of 1: 3-deoxy-manno-octulosonate cytidylyltransferase (EC 2.7.7.38). Genes: kdsB (EP13_09385, A0A075NZ87)
  3-deoxy-alpha-D-manno-oct-2-ulosonate + CTP = CMP-3-deoxy-beta-D-manno-octulosonate + diphosphate [RHEA:23448]

Pathway: CMP-3-deoxy-D-manno-octulosonate biosynthesis (nucleotide-sugar biosynthesis) in Alteromonas australica.
